# Phlpp2
Organism: Mus musculus (translated from human by orthology)
Identifier: Q8BXA7
Protein name: PH domain leucine-rich repeat-containing protein phosphatase 2

Regulation collected from pathway and interaction resources:
Gsk3b (Glycogen synthase kinase-3 beta) acts on Phlpp2 [ACSN; PMID 10671551, 11274345, 12040186, 12615961, 16039586, 16371461, 16611981, 17052453, 17444818, 18455992, 19575820, 19797085, 20080742, 20537194]
Nr1i2 (Nuclear receptor subfamily 1 group I member 2) induces transcription of Phlpp2 [HTRI, HTRIdb, DoRothEA confidence D; PMID 19129222]
Phosphorylation at Ser1116 by Prkaca [PhosphoSite]
Phosphorylation at Ser1207 by Prkaca [PhosphoSite]
Binding partners, no direction known: Nherf1 [HINT, IntAct; PMID 19615732, 21804599, 27880917]